# Naphthalene degradation - Amycolatopsis carbonis
KEGG pathway acab00626
Organism: Amycolatopsis carbonis (Prokaryotes > Bacteria > Actinomycetota > Amycolatopsis)
Projected from a reference pathway through KEGG orthologs, so not all of it need apply to this organism.
Class: Metabolism > Xenobiotics biodegradation and metabolism

Reactions:
* 1-Hydroxymethylnaphthalene => 1-Naphthaldehyde. 1-Hydroxymethylnaphthalene + NAD+ <=> 1-Naphthaldehyde + NADH + H+ (R06917, EC 1.1.1.1). Catalysed by S-(hydroxymethyl)glutathione dehydrogenase / alcohol dehydrogenase: QRX50_09800, QRX50_27960; alcohol dehydrogenase, propanol-preferring: QRX50_12985, QRX50_17915, QRX50_30715.
* (2-Naphthyl)methanol => 2-Naphthaldehyde. (2-Naphthyl)methanol + NAD+ <=> 2-Naphthaldehyde + NADH + H+ (R06927, EC 1.1.1.1). Catalysed by S-(hydroxymethyl)glutathione dehydrogenase / alcohol dehydrogenase: QRX50_09800, QRX50_27960; alcohol dehydrogenase, propanol-preferring: QRX50_12985, QRX50_17915, QRX50_30715.
